One subsystem of EMBL GEMs Crocinitomix catalasitica ATCC 23190, a genome-scale metabolic model of Crocinitomix catalasitica ATCC 23190: 16 reactions and 8 genes.
The model file names no subsystems; reactions are grouped by the subsystem or pathway that their identifiers have in BiGG, VMH, KEGG or MetaCyc, so a group may be only a fragment of its pathway.

1. Lysine oxygenase, EC 1.13.12.2
   L-Lysine + O2 => CO2 + H+ + H2O + 5-Aminopentanamide  (cytosol)

2. APENTAMAH, EC 3.5.1.30
   H2O + 5-Aminopentanamide => 5-Aminopentanoate + Ammonia  (cytosol)
   Genes: WP_027420079.1

3. 5-aminopentanoate:2-oxoglutarate aminotransferase, EC 2.6.1.48
   2-Oxoglutarate + 5-Aminopentanoate <=> L-Glutamate + 5-Oxopentanoate  (cytosol)

4. 2 aminoadipate transaminase, EC 2.6.1.39
   L-Glutamate + 2 Oxoadipate <=> 2-Oxoglutarate + L 2 Aminoadipate  (cytosol)

5. D Lysine2 oxoglutarate aminotransferase
   2-Oxoglutarate + D-Lysine <=> D-Glutamate + 6-Amino-2-oxohexanoate  (cytosol)

6. PPD2CSPp spontaneous cyclization reaction
   6-Amino-2-oxohexanoate <=> H2O + Delta1-Piperideine-2-carboxylate  (cytosol)

7. L PipecolateNADP 2 oxidoreductase, EC 1.5.1.21
   H+ + NADPH + Delta1-Piperideine-2-carboxylate => NADP+ + L-Pipecolate  (cytosol)

8. L Pipecolateoxygen 1 6 oxidoreductase, EC 1.5.3.7
   O2 + L-Pipecolate => H+ + Hydrogen peroxide + 2,3,4,5-Tetrahydropyridine-2-carboxylate  (cytosol)

9. AAPSAS, EC 1.2.1.31, 1.4.1.18
   H+ + H2O + 2,3,4,5-Tetrahydropyridine-2-carboxylate <=> L 2 Aminoadipate 6 semialdehyde  (cytosol)

10. L-aminoadipate-semialdehyde dehydrogenase (NADH), EC 1.2.1.31
   H2O + NAD+ + L 2 Aminoadipate 6 semialdehyde => 2 H+ + NADH + L 2 Aminoadipate  (cytosol)
   Genes: WP_027420246.1

11. Glutarate-semialdehyde:NAD+ oxidoreductase, EC 1.2.1.20
   H2O + NAD+ + 5-Oxopentanoate => 2 H+ + NADH + Glutarate  (cytosol)
   Genes: WP_027418092.1 or WP_027419247.1

12. Glutaryl-CoA synthetase, EC 6.2.1.6
   ATP + CoA + Glutarate => ADP + Phosphate + Glutaryl-CoA  (cytosol)
   Genes: WP_027421065.1

13. Glutaryl-CoA dehydrogenase (citosol), EC 1.3.99.7
   FAD + H+ + Glutaryl-CoA => Crotonoyl-CoA + CO2 + FADH2  (cytosol)
   Genes: WP_027419171.1

14. Lysine racemase, EC 5.1.1.9
   L-Lysine <=> D-Lysine  (cytosol)

15. 2 Oxoadipatelipoamde 2 oxidoreductase decarboxylating and acceptor succinylating, EC 1.2.4.2
   H+ + 2 Oxoadipate + Lipoamide => CO2 + S-Glutaryldihydrolipoamide  (cytosol)
   Genes: WP_027420985.1

16. Glutaryl CoAdihydrolipoamide S succinyltransferase, EC 2.3.1.61
   CoA + S-Glutaryldihydrolipoamide => Dihydrolipoamide + Glutaryl-CoA  (cytosol)
   Genes: WP_027420986.1

Genes: WP_027420246.1, WP_027420079.1, WP_027421065.1, WP_027420986.1, WP_027419171.1, WP_027420985.1, WP_027418092.1, WP_027419247.1

Subsystem: Lysine metabolism